GDP-alpha-D-mannose biosynthesis in Tetraodon nigroviridis

Class: Nucleotide-sugar biosynthesis. Proteins placed by automatic annotation (unreviewed entries).

Sub-pathway: alpha-D-mannose 1-phosphate from D-fructose 6-phosphate
Step 1 of 2: mannose-6-phosphate isomerase (EC 5.3.1.8). Genes: ENSTNIG00000010398.1 (H3CYH0)
  D-mannose 6-phosphate = D-fructose 6-phosphate [RHEA:12356]
Step 2 of 2: phosphomannomutase (EC 5.4.2.8). Genes: ENSTNIG00000004954.1 (H3CH91)
  alpha-D-mannose 1-phosphate = D-mannose 6-phosphate [RHEA:11140]

Not placed at a step:
Other members. Genes: ENSTNIG00000017496.1 (H3DJE4)
